Glycosphingolipid biosynthesis - ganglio series - Ictalurus punctatus (channel catfish)
KEGG pathway ipu00604
Organism: Ictalurus punctatus (channel catfish) (Eukaryotes > Animals > Fishes > Siluriformes)
Projected from a reference pathway through KEGG orthologs, so not all of it need apply to this organism.
Class: Metabolism > Glycan biosynthesis and metabolism

[Glycosphingolipid biosynthesis, ganglio series, LacCer => GT3 (module M00069, complete in this genome)]
1) Lactosylceramide => GM3. CMP-N-acetylneuraminate + Lactosylceramide <=> CMP + GM3 (R05937, EC 2.4.3.9). Catalysed by lactosylceramide alpha-2,3-sialyltransferase (sialyltransferase 9): st3gal5 (108269097).
2) GM3 => GD3. CMP-N-acetylneuraminate + GM3 <=> CMP + GD3 (R05940, EC 2.4.3.8). Catalysed by alpha-N-acetylneuraminate alpha-2,8-sialyltransferase (sialyltransferase 8A): st8sia1 (108279455), 108279490.
3) GD3 => GT3. CMP-N-acetylneuraminate + GD3 <=> CMP + GT3 (R05947, EC 2.4.3.8). Catalysed by alpha-N-acetyl-neuraminate alpha-2,8-sialyltransferase (sialyltransferase 8E): st8sia5 (108278458); alpha-N-acetylneuraminate alpha-2,8-sialyltransferase (sialyltransferase 8A): st8sia1, 108279490.

[Further reactions]
Lactosylceramide => GA2. UDP-N-acetyl-D-galactosamine + Lactosylceramide <=> UDP + GA2 (R05938, EC 2.4.1.92). Catalysed by (N-Acetylneuraminyl)-galactosylglucosylceramide N-acetylgalactosaminyltransferase: b4galnt1b (108272210), 108276385, 108276386, 108276500.
GA2 => Asialo-GM1. UDP-D-galactose + GA2 <=> UDP + Asialo-GM1 (R05956, EC 2.4.1.62). Catalysed by ganglioside galactosyltransferase: b3galt4 (108265547).
Asialo-GM1 => GM1b. CMP-N-acetylneuraminate + Asialo-GM1 <=> CMP + GM1b (R05957, EC 2.4.3.2). Catalysed by beta-galactoside alpha-2,3-sialyltransferase (sialyltransferase 4A): 108274832; beta-galactoside alpha-2,3-sialyltransferase (sialyltransferase 4B): st3gal2 (108264596).
GM1b => GD1c. CMP-N-acetylneuraminate + GM1b <=> CMP + GD1c (R05958). Catalysed by alpha-N-acetyl-neuraminate alpha-2,8-sialyltransferase (sialyltransferase 8E): st8sia5.
GM1b => GD1a. CMP-N-acetylneuraminate + GM1b <=> CMP + GD1a (R05959, EC 2.4.3.7). Catalysed by N-acetylgalactosaminide alpha-2,6-sialyltransferase (sialyltransferase 7C): st6galnac3 (108268339); N-acetylgalactosaminide alpha-2,6-sialyltransferase (sialyltransferase 7D): st6galnac4 (108279162); N-acetylgalactosaminide alpha-2,6-sialyltransferase (sialyltransferase 7E): st6galnac5a (100528495); N-acetylgalactosaminide alpha-2,6-sialyltransferase (sialyltransferase 7F): st6galnac6 (108279153).
GM3 => GM2. UDP-N-acetyl-D-galactosamine + GM3 <=> UDP + GM2 (R05939, EC 2.4.1.92). Catalysed by (N-Acetylneuraminyl)-galactosylglucosylceramide N-acetylgalactosaminyltransferase: b4galnt1b, 108276385, 108276386, 108276500.
GM2 => GM1. UDP-D-galactose + GM2 <=> UDP + GM1 (R05941, EC 2.4.1.62). Catalysed by ganglioside galactosyltransferase: b3galt4.
GM1 => GD1a. CMP-N-acetylneuraminate + GM1 <=> CMP + GD1a (R05942, EC 2.4.3.2). Catalysed by beta-galactoside alpha-2,3-sialyltransferase (sialyltransferase 4A): 108274832; beta-galactoside alpha-2,3-sialyltransferase (sialyltransferase 4B): st3gal2.
GD1a => GT1a. CMP-N-acetylneuraminate + GD1a <=> CMP + GT1a (R05943, EC 2.4.3.-). Catalysed by alpha-N-acetyl-neuraminate alpha-2,8-sialyltransferase (sialyltransferase 8E): st8sia5.
GD1a => GT1aalpha. CMP-N-acetylneuraminate + GD1a <=> CMP + GT1aalpha (R05945). Catalysed by N-acetylgalactosaminide alpha-2,6-sialyltransferase (sialyltransferase 7F): st6galnac6.
GM1 => GM2. GM1 + H2O <=> GM2 + D-Galactose (R06010, EC 3.2.1.23). Catalysed by beta-galactosidase: glb1 (108260601).
GM2 => GM3. GM2 + H2O <=> GM3 + N-Acetyl-D-galactosamine (R06004, EC 3.2.1.52). Catalysed by hexosaminidase: hexb (108260279), hexa (108274478).
GD3 => GD2. UDP-N-acetyl-D-galactosamine + GD3 <=> UDP + GD2 (R05946, EC 2.4.1.92). Catalysed by (N-Acetylneuraminyl)-galactosylglucosylceramide N-acetylgalactosaminyltransferase: b4galnt1b, 108276385, 108276386, 108276500.
GD2 => GD1b. UDP-D-galactose + GD2 <=> UDP + GD1b (R05948, EC 2.4.1.62). Catalysed by ganglioside galactosyltransferase: b3galt4.
GD1b => GT1b. CMP-N-acetylneuraminate + GD1b <=> CMP + GT1b (R05949, EC 2.4.3.2). Catalysed by beta-galactoside alpha-2,3-sialyltransferase (sialyltransferase 4A): 108274832; beta-galactoside alpha-2,3-sialyltransferase (sialyltransferase 4B): st3gal2.
GT1b => GQ1b. CMP-N-acetylneuraminate + GT1b <=> CMP + GQ1b (R05950, EC 2.4.99.-). Catalysed by alpha-N-acetyl-neuraminate alpha-2,8-sialyltransferase (sialyltransferase 8E): st8sia5.
GT1b => GQ1balpha. CMP-N-acetylneuraminate + GT1b <=> CMP + GQ1balpha (R05951). Catalysed by N-acetylgalactosaminide alpha-2,6-sialyltransferase (sialyltransferase 7F): st6galnac6.
GT3 => GT2. UDP-N-acetyl-D-galactosamine + GT3 <=> UDP + GT2 (R05952, EC 2.4.1.92). Catalysed by (N-Acetylneuraminyl)-galactosylglucosylceramide N-acetylgalactosaminyltransferase: b4galnt1b, 108276385, 108276386, 108276500.
GT2 => GT1c. UDP-D-galactose + GT2 <=> UDP + GT1c (R05953, EC 2.4.1.62). Catalysed by ganglioside galactosyltransferase: b3galt4.

[Other genes on the map]
slc33a1 (108264671): acetyl-coenzyme A transporter 1 [K03372; EC 2.3.1.-]

[Modules complete in this genome]
Glycosphingolipid biosynthesis, ganglio series, LacCer => GT3 (M00069)
